Organism: Trochodendron aralioides
Source: MapMan bin assignment (PLAZA 5.0)

Component MED25 (1):
TAR622G0040

Component MED26 (4):
TAR375G0992 TAR623G0194 TAR633G1508 TAR636G0768

Component MED34 (1):
TAR629G0378

MapMan bin: RNA biosynthesis > RNA polymerase II-dependent transcription > transcription co-activation > MEDIATOR complex > other components
Identifier: 15.3.4.4.5
Parent bin: RNA biosynthesis > RNA polymerase II-dependent transcription > transcription co-activation > MEDIATOR complex
Child terms with annotated genes: RNA biosynthesis > RNA polymerase II-dependent transcription > transcription co-activation > MEDIATOR complex > other components > component MED25 (1); RNA biosynthesis > RNA polymerase II-dependent transcription > transcription co-activation > MEDIATOR complex > other components > component MED26 (4); RNA biosynthesis > RNA polymerase II-dependent transcription > transcription co-activation > MEDIATOR complex > other components > component MED34 (1)
